Organism: Gallus gallus

Inferred computationally, by protein orthology, from the curated human pathway; names of forms and residue numbers follow that pathway's proteins.

Steps in order:

(1) HK1 phosphorylates Mannose to Man6P
ATP + Man => ADP + Man6P + H+
Compartment: cytosol
Catalyst: HK1, mannokinase activity (EC 2.7.1.7)
Where:
  Man = D-mannopyranose
  Man6P = D-mannopyranose 6-phosphate(2-)
PMID: 13681085, 14191428
Follows, from another pathway: SLC5A10 cotransports Na+ with Man, Fru from extracellular region to cytosol; Co-transport (influx) of glucose/mannose and Na+ ions by SGLT4
Next: step 3

(2) MPI isomerises Fru6P to Man6P
Fru(6)P => Man6P
Compartment: cytosol
Catalyst: MPI, mannose-6-phosphate isomerase activity (EC 5.3.1.8)
Where:
  Fru(6)P = beta-D-fructofuranose 6-phosphate(2-)
PMID: 10980531, 8307007
Follows, from another pathway: GPI dimer isomerizes G6P
Next: step 3

(3) PMM1,2 isomerise Man6P to Man1P
Man6P => Man1P
Compartment: cytosol
Catalyst: PMM1,2, phosphomannomutase activity (EC 5.4.2.8)
Where:
  Man1P = alpha-D-mannose 1-phosphate(2-)
  PMM1,2 = any of PMM1, PMM2
PMID: 9119384, 9140401, 16540464, 9070917
Next: step 4

(4) GMPPB converts Mannose-1-phosphate to GDP-Mannose
H+ + GTP + Man1P => GDP-Man + PPi
Compartment: cytosol
Catalyst: GMPP, mannose-1-phosphate guanylyltransferase (GTP) activity (active unit: GMPPB) (EC 2.7.7.13)
Positive regulators: GTP
Inhibited by: GDP-Man
Where:
  GDP-Man = GDP-alpha-D-mannose(2-)
  GMPP = complex of 4 GMPPA, 8 GMPPB
PMID: 5946626, 24035193, 11082198, 33986552

Members (6): GMPPA, GMPPB, HK1, MPI, PMM1, PMM2

Pathway: Synthesis of GDP-mannose
Reactome R-GGA-446205; GO: GDP-mannose biosynthetic process (GO:0009298)

Part of: Synthesis of substrates in N-glycan biosythesis